Organism: Spirodela polyrhiza
Source: MapMan bin assignment (PLAZA 5.0)

Genes assigned to this bin (2):
- Spipo0G0159500
- Spipo4G0076300

MapMan bin: Cytoskeleton organisation > nuclear dynamics > nuclear shape determination > regulatory factor (SUN3/4/5)
Identifier: 20.4.3.4
Parent bin: Cytoskeleton organisation > nuclear dynamics > nuclear shape determination
